MapMan bin: Cytoskeleton organisation > nuclear dynamics > nuclear envelope to cytoskeleton bridging
Species: Tarenaya hassleriana
Database: MapMan bin assignment (PLAZA 5.0)
Identifier: 20.4.1
Parent bin: Cytoskeleton organisation > nuclear dynamics
Child terms with annotated genes: Cytoskeleton organisation > nuclear dynamics > nuclear envelope to cytoskeleton bridging > actin cytoskeleton connecting factor (SINE) (3)

Cytoskeleton organisation > nuclear dynamics > nuclear envelope to cytoskeleton bridging > actin cytoskeleton connecting factor (SINE) (3):
- THA.LOC104820732
- THA.LOC104802863
- THA.LOC104821510
